Phosphatidylglycerol biosynthesis in Thermoclostridium caenicola

Class: Phospholipid metabolism. Proteins placed by automatic annotation (unreviewed entries).

Sub-pathway: phosphatidylglycerol from CDP-diacylglycerol
Step 1 of 2: CDP-diacylglycerol--glycerol-3-phosphate 1-phosphatidyltransferase (EC 2.7.8.5). Genes: SAMN05444373_102531 (A0A1M6GP83), SAMN05444373_10764 (A0A1M6KEA4)
  a CDP-1,2-diacyl-sn-glycerol + sn-glycerol 3-phosphate = a 1,2-diacyl-sn-glycero-3-phospho-(1'-sn-glycero-3'-phosphate) + CMP + H(+) [RHEA:12593]
